Coenzyme A biosynthesis in Peribacillus asahii

Class: Cofactor biosynthesis. Proteins placed by automatic annotation (unreviewed entries).

Sub-pathway: CoA from (R)-pantothenate
Step 1 of 5: pantothenate kinase (EC 2.7.1.33). Genes: coaX (D1953_13610, A0A398B991)
  (R)-pantothenate + ATP = (R)-4'-phosphopantothenate + ADP + H(+) [RHEA:16373]
Step 3 of 5: phosphopantothenoylcysteine decarboxylase (EC 4.1.1.36); phosphopantothenate--cysteine ligase (CTP) (EC 6.3.2.5). Genes: coaBC (D1953_07910, A0A398BCC0)
  N-[(R)-4-phosphopantothenoyl]-L-cysteine + H(+) = (R)-4'-phosphopantetheine + CO2 [RHEA:16793]
  (R)-4'-phosphopantothenate + L-cysteine + CTP = N-[(R)-4-phosphopantothenoyl]-L-cysteine + CMP + diphosphate + H(+) [RHEA:19397]
Step 4 of 5: pantetheine-phosphate adenylyltransferase (EC 2.7.7.3). Genes: coaD (D1953_05700, A0A398BCY6)
  (R)-4'-phosphopantetheine + ATP + H(+) = 3'-dephospho-CoA + diphosphate [RHEA:19801]
Step 5 of 5: dephospho-CoA kinase (EC 2.7.1.24). Genes: coaE (D1953_08850, A0A398B8J1)
  3'-dephospho-CoA + ATP = ADP + CoA + H(+) [RHEA:18245]
